Organism: Dethiosulfovibrio salsuginis. Proteins placed by automatic annotation (unreviewed entries).

Sub-pathway: chorismate from D-erythrose 4-phosphate and phosphoenolpyruvate
Step 2 of 7: 3-dehydroquinate synthase (EC 4.2.3.4); shikimate kinase (EC 2.7.1.71). Genes: aroK (SAMN06275492_10823, A0A1X7J5N3)
  7-phospho-2-dehydro-3-deoxy-D-arabino-heptonate = 3-dehydroquinate + phosphate [RHEA:21968]
  shikimate + ATP = 3-phosphoshikimate + ADP + H(+) [RHEA:13121]
Step 3 of 7: 3-dehydroquinate dehydratase (EC 4.2.1.10). Genes: aroD (SAMN06275492_10367, A0A1X7ILQ8)
  3-dehydroquinate = 3-dehydroshikimate + H2O [RHEA:21096]
Step 4 of 7: shikimate dehydrogenase (NADP(+)) (EC 1.1.1.25). Genes: aroE (SAMN06275492_10366, A0A1X7ILP8)
  shikimate + NADP(+) = 3-dehydroshikimate + NADPH + H(+) [RHEA:17737]
Step 6 of 7: 3-phosphoshikimate 1-carboxyvinyltransferase (EC 2.5.1.19). Genes: aroA (SAMN06275492_10821, A0A1X7J438)
  3-phosphoshikimate + phosphoenolpyruvate = 5-O-(1-carboxyvinyl)-3-phosphoshikimate + phosphate [RHEA:21256]
Step 7 of 7: chorismate synthase (EC 4.2.3.5). Genes: aroC (SAMN06275492_10822, A0A1X7J447)
  5-O-(1-carboxyvinyl)-3-phosphoshikimate = chorismate + phosphate [RHEA:21020]

Pathway: chorismate biosynthesis (metabolic intermediate biosynthesis) in Dethiosulfovibrio salsuginis.
